Organism: Sulfurimonas sediminis. Proteins placed by automatic annotation (unreviewed entries).

Member: lipid IVA 3-deoxy-D-manno-octulosonic acid transferase (EC 2.4.99.12). Genes: FJR45_10095 (A0A7M1B6E1)
  lipid IVA (E. coli) + CMP-3-deoxy-beta-D-manno-octulosonate = alpha-Kdo-(2->6)-lipid IVA (E. coli) + CMP + H(+) [RHEA:28066]

Pathway: LPS core biosynthesis (bacterial outer membrane biogenesis) in Sulfurimonas sediminis.
